Citrate cycle (TCA cycle) - Thiocapsa bogorovii
KEGG pathway tbog00020
Organism: Thiocapsa bogorovii (Prokaryotes > Bacteria > other Gammaproteobacteria > Thiocapsa)
Genes are placed on KEGG's reference pathway by orthology. The organism may not use every step.
Class: Metabolism > Carbohydrate metabolism

The citrate cycle (TCA cycle, Krebs cycle) is an important aerobic pathway for the final steps of the oxidation of carbohydrates and fatty acids. The cycle starts with acetyl-CoA, the activated form of acetate, derived from glycolysis and pyruvate oxidation for carbohydrates and from beta oxidation of fatty acids. The two-carbon acetyl group in acetyl-CoA is transferred to the four-carbon compound of oxaloacetate to form the six-carbon compound of citrate. In a series of reactions two carbons in citrate are oxidized to CO2 and the reaction pathway supplies NADH for use in the oxidative phosphorylation and other metabolic processes. The pathway also supplies important precursor metabolites including 2-oxoglutarate. At the end of the cycle the remaining four-carbon part is transformed back to oxaloacetate. According to the genome sequence data, many organisms seem to lack genes for the full cycle, but contain genes for specific segments.

Citrate cycle (TCA cycle, Krebs cycle) (module M00009, complete in this genome):
(1) Acetyl-CoA + Oxaloacetate <=> Citrate. Citrate + CoA <=> Acetyl-CoA + H2O + Oxaloacetate (R00351, EC 2.3.3.1, 2.3.3.5). Catalysed by citrate synthase: LT988_13005, LT988_17095; 2-methylcitrate synthase: prpC (LT988_15250).
(2) Citrate <=> Isocitrate. Citrate <=> cis-Aconitate + H2O (R01325, EC 4.2.1.3). Catalysed by aconitate hydratase A / 2-methylisocitrate dehydratase: acnA (LT988_17115). Then: Isocitrate <=> cis-Aconitate + H2O (R01900, EC 4.2.1.3). Catalysed by aconitate hydratase A / 2-methylisocitrate dehydratase: acnA. Alternatively: Citrate <=> Isocitrate (R01324, EC 4.2.1.3). Catalysed by aconitate hydratase A / 2-methylisocitrate dehydratase: acnA.
(3) Isocitrate => 2-Oxoglutarate. Isocitrate + NADP+ <=> Oxalosuccinate + NADPH + H+ (R01899, EC 1.1.1.42). Catalysed by isocitrate dehydrogenase: icd (LT988_17130). Then: Oxalosuccinate <=> 2-Oxoglutarate + CO2 (R00268, EC 1.1.1.42). Catalysed by isocitrate dehydrogenase: icd. Alternatively: Isocitrate + NADP+ <=> 2-Oxoglutarate + CO2 + NADPH + H+ (R00267, EC 1.1.1.42). Catalysed by isocitrate dehydrogenase: icd.
(4) 2-Oxoglutarate + Enzyme N6-(lipoyl)lysine => [Dihydrolipoyllysine-residue succinyltransferase] S-succinyldihydrolipoyllysine. 2-Oxoglutarate + Thiamin diphosphate <=> 3-Carboxy-1-hydroxypropyl-ThPP + CO2 (R00621, EC 1.2.4.2). Catalysed by 2-oxoglutarate dehydrogenase E1 component: LT988_19210. Then: 3-Carboxy-1-hydroxypropyl-ThPP + Enzyme N6-(lipoyl)lysine <=> [Dihydrolipoyllysine-residue succinyltransferase] S-succinyldihydrolipoyllysine + Thiamin diphosphate (R03316, EC 1.2.4.2). Catalysed by 2-oxoglutarate dehydrogenase E1 component: LT988_19210. Alternatively: 2-Oxoglutarate + Enzyme N6-(lipoyl)lysine <=> [Dihydrolipoyllysine-residue succinyltransferase] S-succinyldihydrolipoyllysine + CO2 (R01700, EC 1.2.4.2). Catalysed by 2-oxoglutarate dehydrogenase E1 component: LT988_19210.
(5) [Dihydrolipoyllysine-residue succinyltransferase] S-succinyldihydrolipoyllysine <=> Succinyl-CoA + Enzyme N6-(dihydrolipoyl)lysine. Succinyl-CoA + Enzyme N6-(dihydrolipoyl)lysine <=> CoA + [Dihydrolipoyllysine-residue succinyltransferase] S-succinyldihydrolipoyllysine (R02570, EC 2.3.1.61). Catalysed by 2-oxoglutarate dehydrogenase E2 component (dihydrolipoamide succinyltransferase): odhB (LT988_19205).
(6) Enzyme N6-(dihydrolipoyl)lysine <=> Enzyme N6-(lipoyl)lysine. Enzyme N6-(dihydrolipoyl)lysine + NAD+ <=> Enzyme N6-(lipoyl)lysine + NADH + H+ (R07618, EC 1.8.1.4). Catalysed by dihydrolipoyl dehydrogenase: LT988_05285, LT988_13640, lpdA (LT988_22720).
  Alternative to steps 4-5: 2-Oxoglutarate <=> Succinyl-CoA. 2 Reduced ferredoxin + Succinyl-CoA + CO2 + 2 H+ <=> 2 Oxidized ferredoxin + 2-Oxoglutarate + CoA (R01197, EC 1.2.7.11, 1.2.7.3). Catalysed by 2-oxoglutarate/2-oxoacid ferredoxin oxidoreductase subunit alpha: LT988_18060; 2-oxoglutarate/2-oxoacid ferredoxin oxidoreductase subunit beta: LT988_18065.
(7) Succinyl-CoA <=> Succinate. ATP + Succinate + CoA <=> ADP + Orthophosphate + Succinyl-CoA (R00405, EC 6.2.1.5). Catalysed by succinyl-CoA synthetase alpha subunit: sucD (LT988_08455); succinyl-CoA synthetase beta subunit: sucC (LT988_08460).
(8) Succinate <=> Fumarate. Quinone + Succinate <=> Hydroquinone + Fumarate (R02164, EC 1.3.5.1). Catalysed by succinate dehydrogenase flavoprotein subunit: sdhA (LT988_04625), sdhA (LT988_09965); succinate dehydrogenase iron-sulfur subunit: LT988_04620, sdhB (LT988_09960); succinate dehydrogenase cytochrome b subunit: sdhC (LT988_04635), LT988_09970; succinate dehydrogenase membrane anchor subunit: sdhD (LT988_04630).
(9) Fumarate <=> (S)-Malate. (S)-Malate <=> Fumarate + H2O (R01082, EC 4.2.1.2). Catalysed by fumarate hydratase, class I: LT988_22530; fumarate hydratase, class II: fumC (LT988_23020).
(10) (S)-Malate => Oxaloacetate. (S)-Malate + NAD+ <=> Oxaloacetate + NADH + H+ (R00342, EC 1.1.1.37). Catalysed by malate dehydrogenase: mdh (LT988_13010). Alternatively: (S)-Malate + Quinone <=> Oxaloacetate + Hydroquinone (R00361, EC 1.1.5.4). Catalysed by malate dehydrogenase (quinone): LT988_13045.

Pyruvate oxidation, pyruvate => acetyl-CoA (module M00307, complete in this genome):
(1) Pyruvate + Thiamin diphosphate => 2-(alpha-Hydroxyethyl)thiamine diphosphate. Pyruvate + Thiamin diphosphate <=> 2-(alpha-Hydroxyethyl)thiamine diphosphate + CO2 (R00014, EC 1.2.4.1). Catalysed by pyruvate dehydrogenase E1 component: aceE (LT988_22730).
(2) 2-(alpha-Hydroxyethyl)thiamine diphosphate + Enzyme N6-(lipoyl)lysine <=> [Dihydrolipoyllysine-residue acetyltransferase] S-acetyldihydrolipoyllysine + Thiamin diphosphate (R03270, EC 1.2.4.1). Catalysed by pyruvate dehydrogenase E1 component: aceE.
(3) [Dihydrolipoyllysine-residue acetyltransferase] S-acetyldihydrolipoyllysine <=> Acetyl-CoA + Enzyme N6-(dihydrolipoyl)lysine. Acetyl-CoA + Enzyme N6-(dihydrolipoyl)lysine <=> CoA + [Dihydrolipoyllysine-residue acetyltransferase] S-acetyldihydrolipoyllysine (R02569, EC 2.3.1.12). Catalysed by pyruvate dehydrogenase E2 component (dihydrolipoyllysine-residue acetyltransferase): aceF (LT988_22725).
  Alternative to steps 1-3: Pyruvate => Acetyl-CoA. Pyruvate + CoA + NAD+ <=> Acetyl-CoA + CO2 + NADH + H+ (R00209, EC 1.2.1.104). Catalysed by pyruvate dehydrogenase E1 component: aceE; dihydrolipoyl dehydrogenase: LT988_05285, LT988_13640, lpdA; pyruvate dehydrogenase E2 component (dihydrolipoyllysine-residue acetyltransferase): aceF. Alternatively: 2 Reduced ferredoxin + Acetyl-CoA + CO2 + 2 H+ <=> 2 Oxidized ferredoxin + Pyruvate + CoA (R01196, EC 1.2.7.1, 1.2.7.11). Catalysed by pyruvate ferredoxin oxidoreductase alpha subunit: LT988_13555; pyruvate ferredoxin oxidoreductase beta subunit: LT988_13560; pyruvate ferredoxin oxidoreductase gamma subunit: LT988_13550; 2-oxoglutarate/2-oxoacid ferredoxin oxidoreductase subunit alpha: LT988_18060; 2-oxoglutarate/2-oxoacid ferredoxin oxidoreductase subunit beta: LT988_18065; pyruvate-ferredoxin/flavodoxin oxidoreductase: LT988_24065, nifJ (LT988_24180). Alternatively: Pyruvate + CoA + Oxidized flavodoxin <=> Acetyl-CoA + CO2 + Reduced flavodoxin (R10866, EC 1.2.8.1). Catalysed by pyruvate-ferredoxin/flavodoxin oxidoreductase: LT988_24065, nifJ.
(4) Enzyme N6-(dihydrolipoyl)lysine <=> Enzyme N6-(lipoyl)lysine. Reaction R07618 (LT988_05285, LT988_13640, lpdA), as in step 6 of module M00009.

Further reactions:
  Oxaloacetate => Phosphoenolpyruvate. GTP + Oxaloacetate <=> GDP + Phosphoenolpyruvate + CO2 (R00431, EC 4.1.1.32). Catalysed by phosphoenolpyruvate carboxykinase (GTP): LT988_02880.
  Oxaloacetate => Phosphoenolpyruvate. ITP + Oxaloacetate <=> IDP + Phosphoenolpyruvate + CO2 (R00726, EC 4.1.1.32). Catalysed by phosphoenolpyruvate carboxykinase (GTP): LT988_02880.
  Pyruvate => Oxaloacetate. ATP + Pyruvate + HCO3- <=> ADP + Orthophosphate + Oxaloacetate (R00344, EC 6.4.1.1). Catalysed by pyruvate carboxylase subunit A: LT988_05445; pyruvate carboxylase subunit B: oadA (LT988_05440).

Compounds on the reference map, across all species:
Pyruvate; Acetyl-CoA; 2-Oxoglutarate; Oxaloacetate; Succinate; Thiamin diphosphate; Phosphoenolpyruvate; Succinyl-CoA; Fumarate; (S)-Malate; Citrate; Isocitrate; cis-Aconitate; 2-(alpha-Hydroxyethyl)thiamine diphosphate; Oxalosuccinate; 3-Carboxy-1-hydroxypropyl-ThPP; Enzyme N6-(lipoyl)lysine; Enzyme N6-(dihydrolipoyl)lysine; [Dihydrolipoyllysine-residue succinyltransferase] S-succinyldihydrolipoyllysine; [Dihydrolipoyllysine-residue acetyltransferase] S-acetyldihydrolipoyllysine

Modules complete in this genome:
  Citrate cycle, first carbon oxidation, oxaloacetate => 2-oxoglutarate (M00010)
  Citrate cycle, second carbon oxidation, 2-oxoglutarate => oxaloacetate (M00011)
  Gluconeogenesis, oxaloacetate => fructose-6P (M00003)
  Citrate cycle (TCA cycle, Krebs cycle) (M00009)
  Pyruvate oxidation, pyruvate => acetyl-CoA (M00307)
  Methylcitrate cycle (M00982)

Related pathways:
  Glycolysis / Gluconeogenesis; Ascorbate and aldarate metabolism; Fatty acid biosynthesis; Fatty acid degradation; Oxidative phosphorylation; Arginine biosynthesis; Alanine, aspartate and glutamate metabolism; Valine, leucine and isoleucine degradation; Tyrosine metabolism; D-Amino acid metabolism; Glyoxylate and dicarboxylate metabolism
